# Chromatin organisation > post-translational histone modification > histone acetylation > NuA4 histone acetyltransferase complex > helicase component RVB

Organism: Vaccinium macrocarpon
Source: MapMan bin assignment (PLAZA 5.0)

Genes assigned to this bin (1):
- vmacro14441

Identifier: 12.3.1.1.4
Parent bin: Chromatin organisation > post-translational histone modification > histone acetylation > NuA4 histone acetyltransferase complex
